Arginine and proline metabolism in Bacteroides fragilis ERR2221134
Subsystem of AGORA2 Bacteroides fragilis ERR2221134, a genome-scale metabolic model of Bacteroides fragilis ERR2221134, version 2.01. It holds 24 reactions and 22 genes.

reaction | equation | compartment | EC | gene rule | PMID
5-deoxyadenosine nuclosidase | 5-Deoxyadenosine + Water => 5-deoxyribose + Adenine | cytosol | - | - | -
acetylglutamate kinase | N-acetyl-L-glutamate(2-) + ATP => N-acetyl-L-gamma-glutamyl phosphate(3-) + ADP | cytosol | 2.7.2.8 | ERR2221134.contigs.RAST.CDS.1858 | -
N-acetylornithine carbamoyltransferase | N(2)-acetyl-L-ornithine + Carbamoyl phosphate => N-Acetyl-L-citrulline + hydrogenphosphate | cytosol | 2.1.3.9 | ERR2221134.contigs.RAST.CDS.3572 | -
acetylornithine transaminase | N(2)-acetyl-L-ornithine + 2-Oxoglutarate <=> 2-acetamido-5-oxopentanoate + L-glutamate | cytosol | 2.6.1.11 | ERR2221134.contigs.RAST.CDS.3546 | -
glutamate 5-kinase | ATP + L-glutamate => ADP + L-Glutamate 5-phosphate | cytosol | 2.7.2.11 | ERR2221134.contigs.RAST.CDS.3568 | -
Glutamate-5-semialdehyde dehydrogenase, reversible | L-Glutamate 5-phosphate + proton + Nicotinamide adenine dinucleotide phosphate - reduced <=> L-Glutamate 5-semialdehyde + Nicotinamide adenine dinucleotide phosphate + hydrogenphosphate | cytosol | 1.2.1.41 | ERR2221134.contigs.RAST.CDS.3569 | -
Adenosylmethionine Decarboxylase | S-Adenosyl-L-methionine + proton => S-Adenosylmethioninamine + Carbon dioxide | cytosol | 4.1.1.50 | - | -
amidase | 4-Guanidinobutanamide + Water => 4-Guanidinobutanoate + Ammonium | cytosol | 3.5.1.4 | ERR2221134.contigs.RAST.CDS.4096 or ERR2221134.contigs.RAST.CDS.2493 | -
amidase | Water + 2-Phenylacetamide => Ammonium + phenylacetate | cytosol | 3.5.1.4 | ERR2221134.contigs.RAST.CDS.2493 or ERR2221134.contigs.RAST.CDS.4096 | -
amidase | Acetamide + Water => Acetate + Ammonium | cytosol | 3.5.1.4 | ERR2221134.contigs.RAST.CDS.2493 or ERR2221134.contigs.RAST.CDS.4096 | -
amidase | Acrylamide + Water => acrylate + Ammonium | cytosol | 3.5.1.4 | ERR2221134.contigs.RAST.CDS.2493 or ERR2221134.contigs.RAST.CDS.4096 | -
arginine decarboxylase | L-arginine + proton => agmatinium(2+) + Carbon dioxide | cytosol | 4.1.1.19 | ERR2221134.contigs.RAST.CDS.1857 | -
Agmantine deiminase | agmatinium(2+) + Water => N-Carbamoylputrescine + Ammonium | cytosol | 3.5.3.12 | ERR2221134.contigs.RAST.CDS.4097 | -
agmatinase | agmatinium(2+) + Water => Putrescine + Urea | cytosol | 3.5.3.11 | - | -
L-Erythro-4-Hydroxyglutamate:2-Oxoglutarate Aminotransferase | 2-Oxoglutarate + erythro-4-hydroxy-L-glutamate(1-) => 4-hydroxy-2-oxoglutarate(2-) + L-glutamate | cytosol | 2.6.1.1 | ERR2221134.contigs.RAST.CDS.136 or ERR2221134.contigs.RAST.CDS.423 or ERR2221134.contigs.RAST.CDS.3710 or ERR2221134.contigs.RAST.CDS.732 or ERR2221134.contigs.RAST.CDS.3484 or ERR2221134.contigs.RAST.CDS.3846 | -
2-dehydro-3-deoxy-phosphogluconate aldolase | 4-hydroxy-2-oxoglutarate(2-) <=> glyoxylate + Pyruvate | cytosol | 4.1.2.14 | ERR2221134.contigs.RAST.CDS.1324 and ERR2221134.contigs.RAST.CDS.1324 | -
methylthioadenosine nucleosidase | 5-Methylthioadenosine + Water => 5-Methylthio-D-ribose + Adenine | cytosol | 3.2.2.16 | ERR2221134.contigs.RAST.CDS.2787 and ERR2221134.contigs.RAST.CDS.2787 | -
ornithine cyclodeaminase | Ornithine => Ammonium + L-proline | cytosol | 4.3.1.12 | ERR2221134.contigs.RAST.CDS.3711 | -
L-ProlineNADP+ 5-oxidoreductase | Nicotinamide adenine dinucleotide phosphate + L-proline <=> 1-Pyrroline-5-carboxylate + 2 proton + Nicotinamide adenine dinucleotide phosphate - reduced | cytosol | 1.5.1.2 | ERR2221134.contigs.RAST.CDS.3547 | -
L-ProlineNAD+ 5-Oxidoreductase | Nicotinamide adenine dinucleotide + L-proline => 1-Pyrroline-5-carboxylate + 2 proton + Nicotinamide adenine dinucleotide - reduced | cytosol | 1.5.1.2, 1.5.99.8 | ERR2221134.contigs.RAST.CDS.3547 | -
Proline Dehydrogenase | Flavin adenine dinucleotide oxidized + L-proline => 1-Pyrroline-5-carboxylate + Flavin adenine dinucleotide reduced + proton | cytosol | 1.5.-.-, 1.5.99.8 | ERR2221134.contigs.RAST.CDS.2599 or ERR2221134.contigs.RAST.CDS.2600 | -
Proline dehydrogenase (trans-4-Hydroxy-L-proline) | trans-4-hydroxy-L-proline + Flavin adenine dinucleotide oxidized <=> L-1-Pyrroline-3-hydroxy-5-carboxylate + Flavin adenine dinucleotide reduced + proton | cytosol | 1.5.99.8 | ERR2221134.contigs.RAST.CDS.2600 or ERR2221134.contigs.RAST.CDS.2599 | -
Spermidine acetyltransferase | Acetyl-CoA + Spermidine => N(1)-acetylspermidinium(2+) + Coenzyme A + proton | cytosol | 2.3.1.57 | ERR2221134.contigs.RAST.CDS.3844 | -
Spermidine acetyltransferase (N8) | Acetyl-CoA + Spermidine => Coenzyme A + proton + N(8)-acetylspermidinium(2+) | cytosol | 2.3.1.57, 2.6.1.29 | ERR2221134.contigs.RAST.CDS.3844 | -

Genes: ERR2221134.contigs.RAST.CDS.1858, ERR2221134.contigs.RAST.CDS.3572, ERR2221134.contigs.RAST.CDS.3546, ERR2221134.contigs.RAST.CDS.4097, ERR2221134.contigs.RAST.CDS.4096, ERR2221134.contigs.RAST.CDS.2493, ERR2221134.contigs.RAST.CDS.1857, ERR2221134.contigs.RAST.CDS.1324, ERR2221134.contigs.RAST.CDS.136, ERR2221134.contigs.RAST.CDS.423, ERR2221134.contigs.RAST.CDS.3710, ERR2221134.contigs.RAST.CDS.732, ERR2221134.contigs.RAST.CDS.3484, ERR2221134.contigs.RAST.CDS.3846, ERR2221134.contigs.RAST.CDS.3569, ERR2221134.contigs.RAST.CDS.3568, ERR2221134.contigs.RAST.CDS.2787, ERR2221134.contigs.RAST.CDS.3711, ERR2221134.contigs.RAST.CDS.3547, ERR2221134.contigs.RAST.CDS.2599, ERR2221134.contigs.RAST.CDS.2600, ERR2221134.contigs.RAST.CDS.3844